A KEGG organism pathway
Organism: Agreia sp. COWG (Prokaryotes > Bacteria > Actinomycetota > Agreia)
Derived from the reference map by orthology, which does not show that the pathway is active here.

## Reactions
  Daidzin => Daidzein. Daidzin + H2O <=> Daidzein + beta-D-Glucose (R13051, EC 3.2.1.21). Catalysed by beta-glucosidase: bglA (AGREI_0260), AGREI_2096, AGREI_2189.
  Genistin => Genistein. Genistin + H2O <=> Genistein + beta-D-Glucose (R13052, EC 3.2.1.21). Catalysed by beta-glucosidase: bglA, AGREI_2096, AGREI_2189.
  Isoquercitrin => Quercetin. Isoquercitrin + H2O <=> Quercetin + beta-D-Glucose (R13065, EC 3.2.1.21). Catalysed by beta-glucosidase: bglA, AGREI_2096, AGREI_2189.
  Naringenin 7-O-beta-D-glucoside => Naringenin. Naringenin 7-O-beta-D-glucoside + H2O <=> Naringenin + beta-D-Glucose (R13081, EC 3.2.1.21). Catalysed by beta-glucosidase: bglA, AGREI_2096, AGREI_2189.

Name of this pathway: Degradation of flavonoids - Agreia sp. COWG
KEGG pathway agx00946
Class: Metabolism > Biosynthesis of other secondary metabolites
